# Pantothenate and CoA biosynthesis - Dipodomys ordii (Ord's kangaroo rat)
KEGG pathway dord00770
Organism: Dipodomys ordii (Ord's kangaroo rat) (Eukaryotes > Animals > Mammals > Rodents)
Genes are placed on KEGG's reference pathway by orthology. The organism may not use every step.
Class: Metabolism > Metabolism of cofactors and vitamins

## Coenzyme A biosynthesis, pantothenate => CoA (module M00120, complete in this genome)
(1) Pantothenate => D-4'-Phosphopantothenate. ATP + Pantothenate <=> ADP + D-4'-Phosphopantothenate (R03018, EC 2.7.1.33). Catalysed by type II pantothenate kinase: Pank2 (105981661), Pank1 (105986319), Pank3 (105994977).
(2) D-4'-Phosphopantothenate => (R)-4'-Phosphopantothenoyl-L-cysteine. ATP + D-4'-Phosphopantothenate + L-Cysteine <=> AMP + Diphosphate + (R)-4'-Phosphopantothenoyl-L-cysteine (R04230, EC 6.3.2.51). Catalysed by phosphopantothenate---cysteine ligase (ATP): Ppcs (105986203).
(3) (R)-4'-Phosphopantothenoyl-L-cysteine => Pantetheine 4'-phosphate. (R)-4'-Phosphopantothenoyl-L-cysteine <=> Pantetheine 4'-phosphate + CO2 (R03269, EC 4.1.1.36). Catalysed by phosphopantothenoylcysteine decarboxylase: Ppcdc (105982415).
(4) Pantetheine 4'-phosphate <=> Dephospho-CoA. ATP + Pantetheine 4'-phosphate <=> Diphosphate + Dephospho-CoA (R03035, EC 2.7.7.3). Catalysed by phosphopantetheine adenylyltransferase / dephospho-CoA kinase: Coasy (106003252).
(5) Dephospho-CoA => CoA. ATP + Dephospho-CoA <=> ADP + CoA (R00130, EC 2.7.1.24). Catalysed by phosphopantetheine adenylyltransferase / dephospho-CoA kinase: Coasy.

## Pyrimidine degradation, uracil => beta-alanine, thymine => 3-aminoisobutanoate (module M00046, complete in this genome)
(1) Uracil <=> 5,6-Dihydrouracil. 5,6-Dihydrouracil + NADP+ <=> Uracil + NADPH + H+ (R00978, EC 1.3.1.2). Catalysed by dihydropyrimidine dehydrogenase (NADP+): Dpyd (106000801).
(2) 5,6-Dihydrouracil => 3-Ureidopropionate. 5,6-Dihydrouracil + H2O <=> 3-Ureidopropionate (R02269, EC 3.5.2.2). Catalysed by dihydropyrimidinase: Dpys (105982867).
(3) 3-Ureidopropionate => beta-Alanine. 3-Ureidopropionate + H2O <=> beta-Alanine + CO2 + Ammonia (R00905, EC 3.5.1.6). Catalysed by beta-ureidopropionase: Upb1 (105984348).
(4) New starting compound: Thymine => (R)-5,6-Dihydrothymine. (R)-5,6-Dihydrothymine + NADP+ <=> Thymine + NADPH + H+ (R01415, EC 1.3.1.2). Catalysed by dihydropyrimidine dehydrogenase (NADP+): Dpyd.
(5) (R)-5,6-Dihydrothymine => (R)-3-Ureidoisobutyrate. (R)-5,6-Dihydrothymine + H2O <=> (R)-3-Ureidoisobutyrate (R03055, EC 3.5.2.2). Catalysed by dihydropyrimidinase: Dpys.
(6) (R)-3-Ureidoisobutyrate => (R)-3-Amino-2-methylpropanoate. (R)-3-Ureidoisobutyrate + H2O <=> (R)-3-Amino-2-methylpropanoate + CO2 + Ammonia (R04666, EC 3.5.1.6). Catalysed by beta-ureidopropionase: Upb1.

## Further reactions
* L-Valine <=> 3-Methyl-2-oxobutanoic acid. L-Valine + 2-Oxoglutarate <=> 3-Methyl-2-oxobutanoic acid + L-Glutamate (R01214, EC 2.6.1.42). Catalysed by branched-chain amino acid aminotransferase: Bcat1 (105992254), Bcat2 (105994394).
* L-Aspartate => beta-Alanine. L-Aspartate <=> beta-Alanine + CO2 (R00489, EC 4.1.1.11). Catalysed by sulfinoalanine decarboxylase / aspartate 1-decarboxylase: Gadl1 (105994839), Csad (105997931).
* 3-Aminopropanal => beta-Alanine. 3-Aminopropanal + NAD+ + H2O <=> beta-Alanine + NADH + H+ (R00904, EC 1.2.1.3). Catalysed by aldehyde dehydrogenase (NAD+): Aldh3a2 (105985843), Aldh2 (105990678).
* Pantetheine 4'-phosphate <=> Dephospho-CoA. Dephospho-CoA + H2O <=> Pantetheine 4'-phosphate + AMP (R03036, EC 3.6.1.9). Catalysed by ectonucleotide pyrophosphatase/phosphodiesterase family member 1/3: Enpp3 (105993494), Enpp1 (105993508).
* CoA + Apo-[acyl-carrier protein] => Acyl-carrier protein + Adenosine 3',5'-bisphosphate. CoA + Apo-[acyl-carrier protein] <=> Adenosine 3',5'-bisphosphate + Acyl-carrier protein (R01625, EC 2.7.8.-). Catalysed by 4'-phosphopantetheinyl transferase: Aasdhppt (105980867).
* Pantetheine => Pantetheine 4'-phosphate. ATP + Pantetheine <=> ADP + Pantetheine 4'-phosphate (R02971, EC 2.7.1.33). Catalysed by type II pantothenate kinase: Pank2, Pank1, Pank3.
* Pantetheine => Pantothenate. Pantetheine + H2O <=> Pantothenate + Cysteamine (R02973, EC 3.5.1.92). Catalysed by pantetheine hydrolase: Vnn1 (105993512), 105993513.
* N-((R)-Pantothenoyl)-L-cysteine => (R)-4'-Phosphopantothenoyl-L-cysteine. ATP + N-((R)-Pantothenoyl)-L-cysteine <=> ADP + (R)-4'-Phosphopantothenoyl-L-cysteine (R04391, EC 2.7.1.33). Catalysed by type II pantothenate kinase: Pank2, Pank1, Pank3.

## Modules complete in this genome
* Pyrimidine degradation, uracil => beta-alanine, thymine => 3-aminoisobutanoate (M00046)
* Coenzyme A biosynthesis, pantothenate => CoA (M00120)
